# O-Antigen nucleotide sugar biosynthesis - Xanthomonas translucens pv. undulosa
KEGG pathway xtn00541
Organism: Xanthomonas translucens pv. undulosa (Prokaryotes > Bacteria > other Gammaproteobacteria > Xanthomonas)
Projected from a reference pathway through KEGG orthologs, so not all of it need apply to this organism.
Class: Metabolism > Glycan biosynthesis and metabolism

CMP-KDO biosynthesis, ribulose-5P => CMP-KDO (module M00063, complete in this genome)
1. D-Ribulose 5-phosphate <=> D-Arabinose 5-phosphate. D-Arabinose 5-phosphate <=> D-Ribulose 5-phosphate (R01530, EC 5.3.1.13). Catalysed by arabinose-5-phosphate isomerase: FD63_13125.
2. D-Arabinose 5-phosphate => 3-Deoxy-D-manno-octulosonate 8-phosphate. 3-Deoxy-D-manno-octulosonate 8-phosphate + Orthophosphate <=> Phosphoenolpyruvate + D-Arabinose 5-phosphate + H2O (R03254, EC 2.5.1.55). Catalysed by 2-dehydro-3-deoxyphosphooctonate aldolase (KDO 8-P synthase): FD63_11010.
3. 3-Deoxy-D-manno-octulosonate 8-phosphate => 3-Deoxy-D-manno-octulosonate. 3-Deoxy-D-manno-octulosonate 8-phosphate + H2O <=> 3-Deoxy-D-manno-octulosonate + Orthophosphate (R03350, EC 3.1.3.45). Catalysed by 3-deoxy-D-manno-octulosonate 8-phosphate phosphatase (KDO 8-P phosphatase): FD63_13130.
4. 3-Deoxy-D-manno-octulosonate => CMP-3-deoxy-D-manno-octulosonate. CTP + 3-Deoxy-D-manno-octulosonate <=> Diphosphate + CMP-3-deoxy-D-manno-octulosonate (R03351, EC 2.7.7.38). Catalysed by 3-deoxy-manno-octulosonate cytidylyltransferase (CMP-KDO synthetase): FD63_09140.

dTDP-L-Rha biosynthesis, Glc-1P => dTDP-L-Rha (module M00793, complete in this genome)
1. D-Glucose 1-phosphate => dTDP-glucose. dTTP + D-Glucose 1-phosphate <=> Diphosphate + dTDP-glucose (R02328, EC 2.7.7.24). Catalysed by glucose-1-phosphate thymidylyltransferase: FD63_16540.
2. dTDP-glucose => dTDP-4-oxo-6-deoxy-D-glucose. dTDP-glucose <=> dTDP-4-oxo-6-deoxy-D-glucose + H2O (R06513, EC 4.2.1.46). Catalysed by dTDP-glucose 4,6-dehydratase: FD63_16545.
3. dTDP-4-oxo-6-deoxy-D-glucose <=> dTDP-4-dehydro-beta-L-rhamnose (R06514, EC 5.1.3.13). Catalysed by dTDP-4-dehydrorhamnose 3,5-epimerase: FD63_16535.
4. dTDP-4-dehydro-beta-L-rhamnose => dTDP-L-rhamnose. dTDP-L-rhamnose + NADP+ <=> dTDP-4-dehydro-beta-L-rhamnose + NADPH + H+ (R02777, EC 1.1.1.133). Catalysed by dTDP-4-dehydrorhamnose reductase: FD63_16530.

UDP-GalNAcA biosynthesis, UDP-GlcNAc => UDP-GalNAcA (module M01036, partly present)
1. UDP-N-acetyl-alpha-D-glucosamine => UDP-N-acetyl-2-amino-2-deoxy-D-glucuronate. UDP-N-acetyl-alpha-D-glucosamine + 2 NAD+ + H2O <=> UDP-N-acetyl-2-amino-2-deoxy-D-glucuronate + 2 NADH + 2 H+ (R00421, EC 1.1.1.136). Catalysed by UDP-N-acetyl-D-glucosamine/UDP-N-acetyl-D-galactosamine dehydrogenase: FD63_11115.
2. UDP-N-acetyl-2-amino-2-deoxy-D-glucuronate <=> UDP-N-acetyl-D-galactosaminuronic acid. Reaction R08706. No gene is listed for this step.
3. From the substrate of step 1: UDP-N-acetyl-alpha-D-glucosamine => UDP-N-acetyl-D-galactosamine. Reaction R00418. No gene is listed for this step.
4. UDP-N-acetyl-D-galactosamine => UDP-N-acetyl-D-galactosaminuronic acid. UDP-N-acetyl-D-galactosamine + 2 NAD+ + H2O <=> UDP-N-acetyl-D-galactosaminuronic acid + 2 NADH + 2 H+ (R06894, EC 1.1.1.-). Catalysed by UDP-N-acetyl-D-glucosamine/UDP-N-acetyl-D-galactosamine dehydrogenase: FD63_11115.

Further reactions
  UDP-glucose => UDP-glucuronate. UDP-glucose + H2O + 2 NAD+ <=> UDP-glucuronate + 2 NADH + 2 H+ (R00286, EC 1.1.1.22). Catalysed by UDPglucose 6-dehydrogenase: FD63_08685.
  dTDP-4-oxo-6-deoxy-D-glucose => dTDP-4-amino-4,6-dideoxy-D-galactose. dTDP-4-amino-4,6-dideoxy-D-galactose + 2-Oxoglutarate <=> dTDP-4-oxo-6-deoxy-D-glucose + L-Glutamate (R04438, EC 2.6.1.59). Catalysed by dTDP-4-amino-4,6-dideoxygalactose transaminase: FD63_17280.
  UDP-N-acetyl-alpha-D-glucosamine <=> UDP-N-acetyl-D-mannosamine (R00420, EC 5.1.3.14). Catalysed by UDP-N-acetylglucosamine 2-epimerase (non-hydrolysing): FD63_16235.
  D-Mannose 1-phosphate <=> GDP-mannose. GTP + D-Mannose 1-phosphate <=> Diphosphate + GDP-mannose (R00885, EC 2.7.7.13). Catalysed by mannose-1-phosphate guanylyltransferase / mannose-6-phosphate isomerase: cpsB (FD63_16525).
  D-Glucose 1-phosphate <=> UDP-glucose. UTP + D-Glucose 1-phosphate <=> Diphosphate + UDP-glucose (R00289, EC 2.7.7.9). Catalysed by UTP--glucose-1-phosphate uridylyltransferase: FD63_09430.
  N-Acetyl-alpha-D-glucosamine 1-phosphate => UDP-N-acetyl-alpha-D-glucosamine. UTP + N-Acetyl-alpha-D-glucosamine 1-phosphate <=> Diphosphate + UDP-N-acetyl-alpha-D-glucosamine (R00416, EC 2.7.7.23). Catalysed by bifunctional UDP-N-acetylglucosamine pyrophosphorylase / glucosamine-1-phosphate N-acetyltransferase: glmU (FD63_16875).

Modules complete in this genome
  CMP-KDO biosynthesis, ribulose-5P => CMP-KDO (M00063)
  dTDP-L-Rha biosynthesis, Glc-1P => dTDP-L-Rha (M00793)
